One subsystem of EMBL GEMs Rhodococcus triatomae DSM 44892, a genome-scale metabolic model of Rhodococcus triatomae DSM 44892: 4 reactions.
The model file names no subsystems; reactions are grouped by the subsystem or pathway that their identifiers have in BiGG, VMH, KEGG or MetaCyc, so a group may be only a fragment of its pathway.

1. Arsenate transporter (extracellular to periplasm)
   Arsenate [extracellular space] ⇌ Arsenate [periplasm]

2. CHOLS LPAREN ex RPAREN
   Choline sulfate [extracellular space] ⇌ Choline sulfate [periplasm]

3. Fe-enterobactin transport via ton system (extracellular)
   Fe-enterobactin [extracellular space] + H+ [periplasm] → H+ [cytosol] + Fe-enterobactin [periplasm]

4. Protoheme transport irreversible out via diffusion (periplasm to extracellular)
   Protoheme [periplasm] → Protoheme [extracellular space]

Subsystem: Transport, Outer Membrane